AGORA2 Megamonas funiformis YIT 11815: Urea cycle
Organism: Megamonas funiformis YIT 11815
7 reactions and 9 genes.
Reactions are grouped by the subsystem they have in other AGORA2 strains.

- Acetyl-CoA + L-glutamate → N-acetyl-L-glutamate(2-) + CoA + H+ in the cytoplasm. N-acetylglutamate synthase (EC 2.3.1.1), encoded by 742816.3.1488_19_1.peg or 742816.3.1488_19_1.peg or 742816.3.804_1.peg.
- N(2)-acetyl-L-ornithine + H2O ⇌ Acetate + Ornithine in the cytoplasm. Acetylornithine deacetylase, reversible (EC 3.5.1.14, 3.5.1.16), encoded by 742816.3.1490_8.peg or 742816.3.585_8.peg.
- Carbamoyl phosphate + Ornithine ⇌ L-citrulline + H+ + phosphate in the cytoplasm. ornithine carbamoyltransferase (EC 2.1.3.3), encoded by 742816.3.1491_21.peg.
- H+ + Ornithine → CO2 + Putrescine in the cytoplasm. Ornithine Decarboxylase (EC 4.1.1.17), encoded by g.27486.CDS.1019 or g.27486.CDS.2202.
- S-Adenosylmethioninamine + Putrescine → 5-Methylthioadenosine + H+ + Spermidine in the cytoplasm. Spermidine Synthase (EC 2.5.1.16), encoded by g.27486.CDS.1514.
- 2-acetamido-5-oxopentanoate + NADP+ + phosphate ⇌ N-acetyl-L-gamma-glutamyl phosphate(3-) + H+ + NADPH in the cytoplasm. N-acetyl-g-glutamyl-phosphate reductase (EC 1.2.1.38), encoded by 742816.3.1489_5.peg.
- L-Glutamate 5-semialdehyde → 1-Pyrroline-5-carboxylate + H2O + H+ in the cytoplasm. L-Glutamate 5-Semialdehyde Dehydratase (Spontaneous), no gene assigned.

Genes: 742816.3.1488_19_1.peg, 742816.3.804_1.peg, 742816.3.1490_8.peg, 742816.3.585_8.peg, 742816.3.1489_5.peg, 742816.3.1491_21.peg, g.27486.CDS.1019, g.27486.CDS.2202, g.27486.CDS.1514